Regulon: Bradi1g10047 targets
Species: Brachypodium distachyon
Database: PlantRegMap
Method: promoter motif matches that lie in conserved elements or pass the FunTFBS conservation filter

Targets with a functional binding site (FunTFBS) (234):
Bradi1g01946, Bradi1g02247, Bradi1g04510, Bradi1g04550, Bradi1g04561, Bradi1g04957, Bradi1g06210, Bradi1g07980, Bradi1g09513, Bradi1g09520, Bradi1g11423, Bradi1g14497, Bradi1g18420, Bradi1g18970, Bradi1g20080, Bradi1g20560, Bradi1g20880, Bradi1g21243, Bradi1g22830, Bradi1g22940, Bradi1g23180, Bradi1g24680, Bradi1g24793, Bradi1g24811, Bradi1g25622,
Bradi1g25630, Bradi1g25990, Bradi1g28525, Bradi1g30220, Bradi1g30222, Bradi1g31220, Bradi1g31337, Bradi1g31411, Bradi1g31460, Bradi1g32463, Bradi1g33130, Bradi1g34543, Bradi1g34707, Bradi1g34712, Bradi1g34980, Bradi1g35620, Bradi1g36180, Bradi1g36371, Bradi1g39472, Bradi1g42876, Bradi1g43830, Bradi1g44420, Bradi1g45812, Bradi1g46470, Bradi1g47557,
Bradi1g48697, Bradi1g49650, Bradi1g50313, Bradi1g50350, Bradi1g50360, Bradi1g52545, Bradi1g55230, Bradi1g55913, Bradi1g56990, Bradi1g57285, Bradi1g57520, Bradi1g58176, Bradi1g58950, Bradi1g59890, Bradi1g60010, Bradi1g60115, Bradi1g60237, Bradi1g61350, Bradi1g62100, Bradi1g65010, Bradi1g65750, Bradi1g65900, Bradi1g67757, Bradi1g67760, Bradi1g67936,
Bradi1g70080, Bradi1g70265, Bradi1g70637, Bradi1g71082, Bradi1g73870, Bradi1g75200, Bradi1g77304, Bradi1g77420, Bradi1g77950, Bradi1g78540, Bradi2g02021, Bradi2g03015, Bradi2g03206, Bradi2g03970, Bradi2g04270, Bradi2g04590, Bradi2g05080, Bradi2g05140, Bradi2g05420, Bradi2g05430, Bradi2g05794, Bradi2g06400, Bradi2g08440, Bradi2g08880, Bradi2g11480,
Bradi2g12130, Bradi2g14375, Bradi2g16020, Bradi2g18860, Bradi2g18970, Bradi2g20490, Bradi2g21050, Bradi2g21760, Bradi2g23181, Bradi2g23250, Bradi2g25556, Bradi2g25600, Bradi2g25960, Bradi2g29149, Bradi2g32250, Bradi2g34640, Bradi2g35267, Bradi2g36674, Bradi2g37410, Bradi2g38160, Bradi2g38247, Bradi2g38590, Bradi2g39285, Bradi2g40953, Bradi2g41237,
Bradi2g41350, Bradi2g42790, Bradi2g43100, Bradi2g44350, Bradi2g45147, Bradi2g45670, Bradi2g46298, Bradi2g46527, Bradi2g46720, Bradi2g47290, Bradi2g48720, Bradi2g49200, Bradi2g52860, Bradi2g53610, Bradi2g55180, Bradi2g55567, Bradi2g56530, Bradi2g58550, Bradi2g59240, Bradi2g60357, Bradi3g02220, Bradi3g02226, Bradi3g03840, Bradi3g06021, Bradi3g06160,
Bradi3g07918, Bradi3g09215, Bradi3g14440, Bradi3g14450, Bradi3g14850, Bradi3g17147, Bradi3g18256, Bradi3g19630, Bradi3g21440, Bradi3g25592, Bradi3g26710, Bradi3g27240, Bradi3g29390, Bradi3g30457, Bradi3g30750, Bradi3g31415, Bradi3g32490, Bradi3g32497, Bradi3g38200, Bradi3g39270, Bradi3g40998, Bradi3g44250, Bradi3g44810, Bradi3g44863, Bradi3g47190,
Bradi3g47610, Bradi3g51990, Bradi3g52006, Bradi3g52367, Bradi3g52570, Bradi3g54780, Bradi3g54840, Bradi3g56340, Bradi3g57110, Bradi3g59110, Bradi3g59350, Bradi3g59790, Bradi3g59815, Bradi3g59984, Bradi4g01325, Bradi4g03690, Bradi4g06730, Bradi4g07197, Bradi4g07580, Bradi4g07997, Bradi4g14625, Bradi4g16290, Bradi4g16682, Bradi4g17890, Bradi4g23470,
Bradi4g24822, Bradi4g28173, Bradi4g29205, Bradi4g31040, Bradi4g32815, Bradi4g33710, Bradi4g33780, Bradi4g34065, Bradi4g34070, Bradi4g34240, Bradi4g34750, Bradi4g34820, Bradi4g35162, Bradi4g36230, Bradi4g36530, Bradi4g41150, Bradi4g43330, Bradi5g00847, Bradi5g02423, Bradi5g03244, Bradi5g09170, Bradi5g09390, Bradi5g09570, Bradi5g11280, Bradi5g12080,
Bradi5g13440, Bradi5g13737, Bradi5g15285, Bradi5g15390, Bradi5g15860, Bradi5g20620, Bradi5g21740, Bradi5g26480, Bradi5g27410

Targets with a motif in a conserved element (1110):
Bradi1g56000, Bradi2g53450, Bradi2g10740, Bradi2g18540, Bradi1g13460, Bradi1g64940, Bradi1g10720, Bradi3g41970, Bradi1g62330, Bradi1g18760, Bradi2g15960, Bradi2g14801, Bradi1g64740, Bradi1g05030, Bradi2g31870, Bradi3g42869, Bradi2g24360, Bradi1g57120, Bradi2g44286, Bradi4g39400, Bradi1g13160, Bradi2g50967, Bradi1g34760, Bradi4g40300, Bradi1g46180,
Bradi2g34310, Bradi1g23770, Bradi3g40679, Bradi3g51340, Bradi3g34320, Bradi1g27027, Bradi1g15360, Bradi1g69725, Bradi1g30337, Bradi3g54710, Bradi2g09680, Bradi1g17640, Bradi3g04554, Bradi1g47150, Bradi3g45900, Bradi1g61525, Bradi1g74970, Bradi3g49255, Bradi2g40600, Bradi2g50210, Bradi1g27050, Bradi2g53870, Bradi2g58160, Bradi3g59800, Bradi1g23280,
Bradi1g69955, Bradi3g33490, Bradi3g24417, Bradi3g48097, Bradi3g17140, Bradi3g28857, Bradi3g30075, Bradi4g34120, Bradi4g14580, Bradi2g03631, Bradi1g69870, Bradi4g00980, Bradi1g75860, Bradi2g36470, Bradi1g08510, Bradi2g52920, Bradi5g20030, Bradi2g20270, Bradi2g24950, Bradi1g77179, Bradi3g55614, Bradi3g05577, Bradi2g51790, Bradi1g07650, Bradi2g32910,
Bradi2g15270, Bradi1g10140, Bradi2g58697, Bradi3g30480, Bradi4g39870, Bradi1g67500, Bradi5g23182, Bradi1g77193, Bradi1g41860, Bradi2g15890, Bradi2g24197, Bradi4g40990, Bradi2g54200, Bradi2g60810, Bradi4g31740, Bradi4g35760, Bradi2g56671, Bradi2g61830, Bradi1g20550, Bradi2g11520, Bradi5g23230, Bradi1g51540, Bradi1g15295, Bradi3g29040, Bradi3g43345,
Bradi1g21112, Bradi1g08050, Bradi1g20580, Bradi1g20540, Bradi1g73796, Bradi3g09580, Bradi5g21145, Bradi2g41150, Bradi2g22420, Bradi2g55240, Bradi4g10035, Bradi2g09860, Bradi4g04280, Bradi2g58677, Bradi3g28250, Bradi4g10938, Bradi2g23940, Bradi2g06200, Bradi2g61320, Bradi2g34970, Bradi2g08980, Bradi1g10640, Bradi3g01240, Bradi3g37187, Bradi1g19702,
Bradi2g36840, Bradi2g36730, Bradi4g02700, Bradi1g48170, Bradi3g19310, Bradi1g69435, Bradi5g13880, Bradi5g19410, Bradi1g57450, Bradi3g15180, Bradi2g33165, Bradi2g37420, Bradi1g01830, Bradi2g46050, Bradi1g62250, Bradi3g59795, Bradi3g08430, Bradi4g35253, Bradi2g49740, Bradi3g08715, Bradi2g32560, Bradi2g18280, Bradi1g23010, Bradi2g54955, Bradi1g37280,
Bradi3g55780, Bradi4g30240, Bradi4g11694, Bradi2g40660, Bradi2g41977, Bradi2g57827, Bradi1g76510, Bradi5g21475, Bradi4g39250, Bradi1g15581, Bradi2g16130, Bradi3g29080, Bradi4g17900, Bradi2g56145, Bradi2g56630, Bradi3g59320, Bradi1g54210, Bradi3g13300, Bradi3g18340, Bradi1g14745, Bradi2g60140, Bradi4g31770, Bradi4g35270, Bradi1g13090, Bradi3g35680,
Bradi1g03850, Bradi1g61477, Bradi1g66480, Bradi1g05650, Bradi2g13640, Bradi1g44270, Bradi3g41530, Bradi1g23540, Bradi1g06772, Bradi5g25310, Bradi3g53130, Bradi2g29330, Bradi3g49660, Bradi5g24600, Bradi2g47014, Bradi2g49627, Bradi4g28920, Bradi2g04130, Bradi1g55007, Bradi4g29640, Bradi2g22290, Bradi1g15820, Bradi2g46880, Bradi5g21550, Bradi3g48480,
Bradi3g49197, Bradi2g34785, Bradi2g51610, Bradi2g50815, Bradi5g24843, Bradi3g55710, Bradi2g55930, Bradi2g46957, Bradi1g51030, Bradi1g09410, Bradi2g55100, Bradi2g13523, Bradi2g34660, Bradi3g36797, Bradi3g17090, Bradi1g49452, Bradi1g33880, Bradi1g53380, Bradi2g05390, Bradi3g36930, Bradi1g58260, Bradi2g01620, Bradi1g75500, Bradi2g53070, Bradi4g13740,
Bradi1g48770, Bradi2g09350, Bradi1g07620, Bradi4g42627, Bradi1g13940, Bradi4g10105, Bradi2g03617, Bradi1g66677, Bradi1g73150, Bradi3g57260, Bradi5g23770, Bradi1g39282, Bradi1g34557, Bradi2g35020, Bradi4g07280, Bradi1g70210, Bradi2g37840, Bradi3g54490, Bradi2g15940, Bradi1g23590, Bradi4g32403, Bradi3g38417, Bradi2g22690, Bradi2g56330, Bradi2g06260,
Bradi2g04790, Bradi3g32610, Bradi4g31060, Bradi2g07263, Bradi3g32032, Bradi3g33431, Bradi1g17510, Bradi2g49520, Bradi5g13450, Bradi2g46460, Bradi1g55420, Bradi2g02940, Bradi5g23280, Bradi3g48110, Bradi2g45160, Bradi2g55750, Bradi1g22825, Bradi3g27780, Bradi2g46306, Bradi3g16250, Bradi1g31370, Bradi3g52790, Bradi2g17272, Bradi5g20742, Bradi5g17960,
Bradi4g05600, Bradi2g07370, Bradi3g28800, Bradi3g16400, Bradi1g47160, Bradi1g57190, Bradi5g01855, Bradi2g52560, Bradi1g42943, Bradi3g05260, Bradi3g00372, Bradi2g14270, Bradi4g36036, Bradi3g03170, Bradi2g50730, Bradi4g35087, Bradi4g03121, Bradi1g24500, Bradi4g36420, Bradi2g61540, Bradi1g08290, Bradi1g58920, Bradi3g48470, Bradi1g72270, Bradi2g54927,
Bradi2g41390, Bradi3g48860, Bradi2g42650, Bradi2g34980, Bradi2g22680, Bradi4g42450, Bradi2g04960, Bradi3g16730, Bradi3g29322, Bradi2g56950, Bradi2g30810, Bradi3g29590, Bradi2g20510, Bradi2g27740, Bradi5g03882, Bradi4g18325, Bradi1g62300, Bradi4g38500, Bradi4g29700, Bradi3g39880, Bradi1g02160, Bradi1g31417, Bradi3g31480, Bradi1g07441, Bradi4g44330,
Bradi2g46890, Bradi3g41630, Bradi5g20597, Bradi2g49800, Bradi3g09560, Bradi4g32901, Bradi5g13380, Bradi3g33840, Bradi1g35322, Bradi2g24806, Bradi3g60027, Bradi1g29040, Bradi1g42562, Bradi4g31760, Bradi3g39950, Bradi2g43380, Bradi3g49500, Bradi1g66710, Bradi4g34810, Bradi3g50050, Bradi2g34600, Bradi5g07240, Bradi3g08710, Bradi3g37890, Bradi5g18580,
Bradi2g45117, Bradi3g33800, Bradi5g14260, Bradi3g40640, Bradi1g11890, Bradi4g09110, Bradi2g16858, Bradi2g25380, Bradi1g71170, Bradi2g09060, Bradi1g29990, Bradi2g47560, Bradi2g50193, Bradi2g54745, Bradi2g37810, Bradi3g30090, Bradi1g64310, Bradi1g30750, Bradi1g69145, Bradi3g04140, Bradi1g18305, Bradi4g04420, Bradi1g48278, Bradi2g58490, Bradi3g36808,
Bradi3g52670, Bradi3g49305, Bradi4g01430, Bradi2g56260, Bradi4g33755, Bradi1g67590, Bradi3g56170, Bradi2g08930, Bradi1g46943, Bradi2g42227, Bradi2g58500, Bradi5g16917, Bradi4g33830, Bradi1g07540, Bradi5g14150, Bradi1g09250, Bradi4g07490, Bradi3g39340, Bradi1g49630, Bradi3g40907, Bradi1g50490, Bradi3g14620, Bradi1g33801, Bradi3g19052, Bradi2g60607,
Bradi3g05270, Bradi4g34111, Bradi5g26812, Bradi1g47550, Bradi1g19390, Bradi2g57100, Bradi2g44035, Bradi3g01230, Bradi2g26342, Bradi2g25800, Bradi1g61890, Bradi3g19960, Bradi4g36000, Bradi1g19800, Bradi2g05545, Bradi2g59080, Bradi1g25350, Bradi1g24880, Bradi1g45644, Bradi2g07470, Bradi1g49510, Bradi3g02240, Bradi2g01217, Bradi4g04720, Bradi2g47008,
Bradi1g67810, Bradi1g67467, Bradi3g09730, Bradi4g44190, Bradi2g56240, Bradi2g05920, Bradi4g35910, Bradi2g61360, Bradi3g57167, Bradi4g12889, Bradi2g11870, Bradi2g33340, Bradi1g36032, Bradi4g42800, Bradi3g06717, Bradi2g15210, Bradi2g04082, Bradi2g32600, Bradi1g57070, Bradi4g39330, Bradi5g18397, Bradi1g32170, Bradi4g23920, Bradi1g25090, Bradi4g07595,
Bradi2g14260, Bradi1g71850, Bradi1g24720, Bradi2g50540, Bradi1g54380, Bradi2g45800, Bradi1g07090, Bradi1g09860, Bradi2g21780, Bradi5g19950, Bradi3g13810, Bradi4g43530, Bradi3g32990, Bradi1g71230, Bradi2g47150, Bradi4g34150, Bradi1g19370, Bradi3g07820, Bradi2g47155, Bradi2g05840, Bradi2g10000, Bradi2g57580, Bradi1g45540, Bradi3g31865, Bradi5g18850,
Bradi4g40270, Bradi2g12600, Bradi2g09777, Bradi1g19950, Bradi1g58271, Bradi1g05801, Bradi1g18570, Bradi2g49720, Bradi2g29110, Bradi1g11805, Bradi2g11540, Bradi1g31837, Bradi3g36577, Bradi2g61230, Bradi3g51350, Bradi4g28300, Bradi1g43417, Bradi2g22205, Bradi2g24987, Bradi1g09750, Bradi2g19580, Bradi5g12820, Bradi3g35670, Bradi1g31333, Bradi4g33315,
Bradi1g29980, Bradi2g29010, Bradi3g54360, Bradi3g26741, Bradi2g40492, Bradi1g07290, Bradi2g45280, Bradi5g21200, Bradi5g12865, Bradi3g38370, Bradi5g17850, Bradi1g62320, Bradi1g43365, Bradi2g25460, Bradi1g77940, Bradi4g30120, Bradi1g29730, Bradi3g46130, Bradi1g17800, Bradi2g54120, Bradi2g22500, Bradi1g01110, Bradi2g42970, Bradi5g18117, Bradi3g44010,
Bradi1g67190, Bradi2g52016, Bradi1g68460, Bradi1g57635, Bradi3g03430, Bradi2g05885, Bradi1g12980, Bradi2g60120, Bradi1g35720, Bradi2g52180, Bradi4g35740, Bradi1g11330, Bradi2g48890, Bradi2g08960, Bradi1g48130, Bradi5g09130, Bradi4g06970, Bradi3g15660, Bradi3g32630, Bradi2g43760, Bradi5g03810, Bradi3g12950, Bradi2g50500, Bradi2g49560, Bradi1g33235,
Bradi1g27191, Bradi2g52026, Bradi1g32200, Bradi5g23520, Bradi1g49455, Bradi3g38655, Bradi1g17670, Bradi3g19520, Bradi3g12680, Bradi2g11214, Bradi1g18180, Bradi1g27300, Bradi2g08700, Bradi2g44930, Bradi2g52030, Bradi2g25400, Bradi2g50460, Bradi2g59070, Bradi1g77217, Bradi1g66810, Bradi3g56250, Bradi2g56450, Bradi2g06280, Bradi4g11687, Bradi1g33230,
Bradi1g07150, Bradi4g08527, Bradi2g22750, Bradi1g09400, Bradi2g19230, Bradi1g65238, Bradi1g49663, Bradi1g69780, Bradi1g21490, Bradi1g33840, Bradi3g04770, Bradi1g24835, Bradi2g25390, Bradi1g06160, Bradi2g30400, Bradi3g29917, Bradi1g61520, Bradi1g73890, Bradi1g76040, Bradi5g08633, Bradi3g08770, Bradi5g25730, Bradi1g27830, Bradi2g58390, Bradi4g30791,
Bradi2g53970, Bradi5g26890, Bradi3g34820, Bradi2g56060, Bradi2g18440, Bradi3g10967, Bradi2g59557, Bradi1g29056, Bradi4g02690, Bradi1g49750, Bradi1g10416, Bradi3g35347, Bradi2g06885, Bradi4g06655, Bradi2g09450, Bradi1g54630, Bradi2g41400, Bradi4g28722, Bradi1g34660, Bradi3g13540, Bradi1g01600, Bradi1g12690, Bradi3g53120, Bradi1g23610, Bradi2g12950,
Bradi1g09170, Bradi2g09700, Bradi1g10950, Bradi2g05922, Bradi2g41140, Bradi3g59950, Bradi1g21141, Bradi4g06960, Bradi2g59480, Bradi2g02930, Bradi1g07080, Bradi1g24325, Bradi4g38620, Bradi2g39377, Bradi1g63900, Bradi4g35990, Bradi3g16040, Bradi1g04120, Bradi1g10360, Bradi5g14320, Bradi2g53170, Bradi1g57180, Bradi2g09340, Bradi2g04292, Bradi3g07965,
Bradi1g64540, Bradi2g49906, Bradi2g16357, Bradi3g03130, Bradi2g45420, Bradi1g75120, Bradi2g09660, Bradi1g03450, Bradi1g09320, Bradi1g25790, Bradi1g12520, Bradi2g16364, Bradi3g32460, Bradi3g53820, Bradi4g38830, Bradi1g45833, Bradi4g43930, Bradi2g53235, Bradi2g40870, Bradi5g15741, Bradi1g04000, Bradi2g52362, Bradi3g40540, Bradi2g46590, Bradi2g50136,
Bradi4g29320, Bradi2g08480, Bradi1g25400, Bradi2g05816, Bradi5g26700, Bradi2g23050, Bradi1g72915, Bradi5g12516, Bradi2g57530, Bradi1g12950, Bradi1g29830, Bradi1g54970, Bradi2g55270, Bradi2g45480, Bradi3g35130, Bradi4g35400, Bradi2g06850, Bradi1g67740, Bradi1g68520, Bradi1g03690, Bradi4g29286, Bradi1g43710, Bradi1g67127, Bradi1g26420, Bradi1g51670,
Bradi5g17810, Bradi5g02940, Bradi2g37750, Bradi3g53520, Bradi5g17590, Bradi2g27370, Bradi2g23670, Bradi1g00427, Bradi2g07380, Bradi5g16530, Bradi2g25374, Bradi2g46690, Bradi1g62220, Bradi4g38210, Bradi2g56470, Bradi5g17750, Bradi3g01980, Bradi2g19480, Bradi3g50390, Bradi3g33390, Bradi2g56990, Bradi3g55520, Bradi4g37608, Bradi2g45646, Bradi1g49900,
Bradi4g41180, Bradi2g50517, Bradi1g32530, Bradi2g56910, Bradi2g62090, Bradi3g14350, Bradi4g27734, Bradi3g54495, Bradi4g11101, Bradi2g15810, Bradi1g68050, Bradi1g68140, Bradi2g18237, Bradi2g35655, Bradi1g64830, Bradi3g50406, Bradi5g15705, Bradi5g16127, Bradi1g20690, Bradi3g41007, Bradi2g58820, Bradi1g33890, Bradi2g49727, Bradi2g58770, Bradi4g38200,
Bradi2g23500, Bradi3g06070, Bradi2g51050, Bradi1g09327, Bradi5g25983, Bradi1g42940, Bradi3g15920, Bradi5g03264, Bradi4g31800, Bradi5g20873, Bradi3g54700, Bradi1g47684, Bradi2g11216, Bradi2g42540, Bradi5g18525, Bradi1g21620, Bradi5g14560, Bradi2g60110, Bradi2g37340, Bradi2g56440, Bradi1g25918, Bradi5g19350, Bradi2g52530, Bradi2g21040, Bradi3g00690,
Bradi3g41470, Bradi1g36052, Bradi3g15905, Bradi5g01210, Bradi2g21330, Bradi2g04900, Bradi1g23970, Bradi1g32410, Bradi4g34270, Bradi1g43637, Bradi1g67280, Bradi1g02697, Bradi3g50582, Bradi1g05996, Bradi5g24550, Bradi1g42347, Bradi4g36010, Bradi2g05560, Bradi3g55317, Bradi1g11130, Bradi2g34380, Bradi4g06290, Bradi5g20870, Bradi1g69120, Bradi3g59577,
Bradi3g08220, Bradi2g57240, Bradi4g25970, Bradi1g49590, Bradi3g58650, Bradi2g05705, Bradi2g18930, Bradi4g34770, Bradi2g11940, Bradi2g24113, Bradi1g74180, Bradi1g01715, Bradi1g00750, Bradi2g55140, Bradi2g52227, Bradi2g06090, Bradi4g35460, Bradi2g52840, Bradi4g28440, Bradi1g32680, Bradi2g59083, Bradi2g52317, Bradi1g45487, Bradi5g18130, Bradi1g76520,
Bradi3g41540, Bradi3g50090, Bradi4g09202, Bradi2g24380, Bradi1g67630, Bradi2g20517, Bradi2g06550, Bradi3g32241, Bradi2g16300, Bradi1g08350, Bradi1g10540, Bradi2g21250, Bradi1g54730, Bradi1g76732, Bradi5g21360, Bradi3g55340, Bradi5g24800, Bradi3g58180, Bradi2g18170, Bradi2g50200, Bradi2g51637, Bradi5g24640, Bradi1g47190, Bradi2g54390, Bradi4g30380,
Bradi2g47450, Bradi4g27850, Bradi3g32407, Bradi2g49774, Bradi1g59170, Bradi4g08470, Bradi1g05950, Bradi1g13047, Bradi4g38591, Bradi1g76860, Bradi2g07165, Bradi1g22510, Bradi1g49890, Bradi2g18130, Bradi3g44240, Bradi1g51230, Bradi3g02880, Bradi3g32690, Bradi2g27977, Bradi2g55530, Bradi1g56167, Bradi2g26455, Bradi5g15160, Bradi1g24100, Bradi2g54890,
Bradi1g44213, Bradi3g38708, Bradi1g08930, Bradi1g62440, Bradi4g16640, Bradi3g22043, Bradi3g59290, Bradi3g40460, Bradi2g59460, Bradi1g77182, Bradi2g01203, Bradi2g46662, Bradi3g54980, Bradi4g08052, Bradi1g69720, Bradi4g29110, Bradi2g56676, Bradi2g38910, Bradi2g34501, Bradi4g06040, Bradi3g15300, Bradi2g08702, Bradi4g25990, Bradi1g03710, Bradi4g04680,
Bradi1g46602, Bradi4g01250, Bradi5g19440, Bradi3g24414, Bradi2g45730, Bradi1g27450, Bradi3g47960, Bradi2g50973, Bradi2g03340, Bradi1g22717, Bradi2g53880, Bradi1g72160, Bradi1g13833, Bradi1g28216, Bradi3g51770, Bradi3g56050, Bradi2g40800, Bradi2g46620, Bradi2g13800, Bradi2g44360, Bradi4g39137, Bradi3g02232, Bradi1g64770, Bradi2g24737, Bradi1g47427,
Bradi2g14820, Bradi4g28490, Bradi5g14800, Bradi3g33710, Bradi2g23100, Bradi2g42680, Bradi4g02380, Bradi2g14450, Bradi2g61300, Bradi1g65725, Bradi1g30330, Bradi5g08510, Bradi1g56592, Bradi5g25500, Bradi1g64646, Bradi3g57425, Bradi1g10400, Bradi3g20590, Bradi1g67960, Bradi2g02514, Bradi2g41690, Bradi1g21880, Bradi1g48056, Bradi5g10140, Bradi2g20347,
Bradi2g55980, Bradi1g15826, Bradi4g44770, Bradi1g29995, Bradi2g51760, Bradi2g24390, Bradi2g50740, Bradi3g58645, Bradi2g54950, Bradi1g24270, Bradi2g55297, Bradi2g27340, Bradi5g17370, Bradi3g60110, Bradi2g38432, Bradi1g01200, Bradi2g42440, Bradi4g10101, Bradi4g27100, Bradi2g03940, Bradi1g47516, Bradi2g18520, Bradi5g13800, Bradi1g19860, Bradi2g05710,
Bradi4g05995, Bradi2g50030, Bradi4g04810, Bradi5g17395, Bradi2g16970, Bradi1g17740, Bradi4g09115, Bradi5g14540, Bradi2g27326, Bradi4g36780, Bradi2g47474, Bradi2g27400, Bradi4g37040, Bradi1g74434, Bradi2g04380, Bradi2g35587, Bradi2g07852, Bradi1g00740, Bradi2g50130, Bradi2g14445, Bradi2g40670, Bradi1g75492, Bradi5g04590, Bradi1g58087, Bradi2g15540,
Bradi3g46760, Bradi4g29370, Bradi1g68516, Bradi5g14110, Bradi2g36370, Bradi2g57250, Bradi1g25215, Bradi2g25150, Bradi1g09090, Bradi2g42646, Bradi1g64430, Bradi2g34030, Bradi2g38948, Bradi3g20060, Bradi3g56400, Bradi2g24690, Bradi2g31100, Bradi1g15780, Bradi2g47910, Bradi1g68190, Bradi2g45100, Bradi1g18910, Bradi5g10630, Bradi3g53280, Bradi4g38580,
Bradi2g38470, Bradi3g37140, Bradi2g58277, Bradi4g40350, Bradi2g36130, Bradi1g73140, Bradi1g29590, Bradi1g35340, Bradi2g37780, Bradi2g05160, Bradi2g51716, Bradi4g21743, Bradi5g03950, Bradi3g53430, Bradi2g09145, Bradi3g29287, Bradi1g49316, Bradi1g13226, Bradi1g42645, Bradi1g74882, Bradi2g04370, Bradi2g31865, Bradi2g60000, Bradi2g04365, Bradi4g31830,
Bradi2g59816, Bradi1g09300, Bradi3g57590, Bradi1g22650, Bradi2g54190, Bradi3g38220, Bradi2g58912, Bradi5g22570, Bradi1g15010, Bradi1g71410, Bradi2g23730, Bradi2g44880, Bradi3g19077, Bradi1g09415, Bradi3g46420, Bradi2g13180, Bradi2g06660, Bradi5g23190, Bradi2g50860, Bradi1g68150, Bradi2g01960, Bradi1g71420, Bradi2g35180, Bradi2g49340, Bradi1g29230,
Bradi2g52670, Bradi2g54400, Bradi2g07795, Bradi5g24565, Bradi1g10605, Bradi2g57952, Bradi4g41560, Bradi2g15860, Bradi2g35150, Bradi1g30290, Bradi1g29240, Bradi3g54530, Bradi4g07590, Bradi3g44217, Bradi3g07160, Bradi5g15700, Bradi1g05655, Bradi2g04117, Bradi3g14270, Bradi3g02900, Bradi3g48870, Bradi2g18232, Bradi2g34010, Bradi2g15855, Bradi3g26377,
Bradi3g33470, Bradi3g50930, Bradi4g30760, Bradi3g30181, Bradi1g07670, Bradi2g58710, Bradi1g17570, Bradi4g01075, Bradi2g54080, Bradi1g62780
